MapMan bin: Protein biosynthesis > translation initiation > Pre-Initiation Complex (PIC) module > eIF2 Met-tRNA binding factor activity > eIF2-GDP recycling complex (eIF2B) > component eIF2B-delta
Species: Aquilegia oxysepala
Database: MapMan bin assignment (PLAZA 5.0)
Identifier: 17.4.1.2.3.4
Parent bin: Protein biosynthesis > translation initiation > Pre-Initiation Complex (PIC) module > eIF2 Met-tRNA binding factor activity > eIF2-GDP recycling complex (eIF2B)

Genes assigned to this bin (2):
- Aqoxy3G03892
- Aqoxy3G00380
